A KEGG organism pathway
Organism: Bacillus aerophilus (Prokaryotes > Bacteria > Bacilli > Bacillus)
Derived from the reference map by orthology, which does not show that the pathway is active here.

## Reactions
* (3S)-3-Hydroxyadipyl-CoA => 3-Oxoadipyl-CoA. (3S)-3-Hydroxyadipyl-CoA + NAD+ <=> 3-Oxoadipyl-CoA + NADH + H+ (R06941, EC 1.1.1.157). Catalysed by 3-hydroxybutyryl-CoA dehydrogenase: BAE_05730.
* Phenylpyruvate <=> L-Phenylalanine. L-Phenylalanine + 2-Oxoglutarate <=> Phenylpyruvate + L-Glutamate (R00694, EC 2.6.1.9). Catalysed by histidinol-phosphate aminotransferase: BAE_17865.
* D-Phenylalanine <=> Phenylpyruvate. D-Phenylalanine + 2-Oxoglutarate <=> Phenylpyruvate + D-Glutamate (R01582, EC 2.6.1.21). Catalysed by D-alanine transaminase: dat (BAE_12425).
* 2-Phenylacetamide => Phenylacetic acid. 2-Phenylacetamide + H2O <=> Phenylacetic acid + Ammonia (R02540, EC 3.5.1.4). Catalysed by amidase: BAE_09060.
* Phenylethyl alcohol <=> Phenylacetaldehyde. Phenylethyl alcohol + NAD+ <=> Phenylacetaldehyde + NADH + H+ (R02611, EC 1.1.1.90). Catalysed by aryl-alcohol dehydrogenase: BAE_13655.

Name of this pathway: Phenylalanine metabolism - Bacillus aerophilus
KEGG pathway baer00360
Class: Metabolism > Amino acid metabolism
